# Vitamin B6 metabolism - Ignatzschineria rhizosphaerae
KEGG pathway ign00750
Organism: Ignatzschineria rhizosphaerae (Prokaryotes > Bacteria > other Gammaproteobacteria > Ignatzschineria)
The steps and any description are KEGG's general ones. This genome's genes are matched to them by orthology.
Only part of this genome's gene assignments is listed here.
Class: Metabolism > Metabolism of cofactors and vitamins

Reactions:
* 2-Oxo-3-hydroxy-4-phosphobutanoate <=> O-Phospho-4-hydroxy-L-threonine. O-Phospho-4-hydroxy-L-threonine + 2-Oxoglutarate <=> 2-Oxo-3-hydroxy-4-phosphobutanoate + L-Glutamate (R05085, EC 2.6.1.52). Catalysed by phosphoserine aminotransferase: serC (MMG00_04445).
* D-Ribose 5-phosphate + D-Glyceraldehyde 3-phosphate + L-Glutamine => Pyridoxal phosphate. D-Ribose 5-phosphate + D-Glyceraldehyde 3-phosphate + L-Glutamine <=> Pyridoxal phosphate + L-Glutamate + 3 H2O + Orthophosphate (R10089, EC 4.3.3.6). Catalysed by pyridoxal 5'-phosphate synthase pdxS subunit: pdxS (MMG00_02270).
* O-Phospho-4-hydroxy-L-threonine => 4-Hydroxy-L-threonine. O-Phospho-4-hydroxy-L-threonine + H2O <=> 4-Hydroxy-L-threonine + Orthophosphate (R05086, EC 4.2.3.1). Catalysed by threonine synthase: thrC (MMG00_07800).
* Pyridoxal => Pyridoxal phosphate. ATP + Pyridoxal <=> ADP + Pyridoxal phosphate (R00174, EC 2.7.1.35). Catalysed by pyridoxine kinase: MMG00_05165, thiD (MMG00_11735).
* Pyridoxine => Pyridoxine phosphate. ATP + Pyridoxine <=> ADP + Pyridoxine phosphate (R01909, EC 2.7.1.35). Catalysed by pyridoxine kinase: MMG00_05165, thiD.
* Pyridoxamine => Pyridoxamine phosphate. ATP + Pyridoxamine <=> ADP + Pyridoxamine phosphate (R02493, EC 2.7.1.35). Catalysed by pyridoxine kinase: MMG00_05165, thiD.
